Urea degradation in Thalassococcus profundi

Class: Nitrogen metabolism. Proteins placed by automatic annotation (unreviewed entries).

Sub-pathway: CO(2) and NH(3) from urea (urease route)
Step 1 of 1: urease (EC 3.5.1.5). Genes: ureC (DU478_10910, A0A369TM84), ureA (DU478_10880, A0A369TPM8), ureB (DU478_10890, A0A369TTW3)
  urea + 2 H2O + H(+) = hydrogencarbonate + 2 NH4(+) [RHEA:20557]
